A KEGG organism pathway
Organism: Parascardovia denticolens (Prokaryotes > Bacteria > Actinomycetota > Parascardovia)
Projected from a reference pathway through KEGG orthologs, so not all of it need apply to this organism.

Reactions:
  2-Carboxy-2,5-dihydro-5-oxofuran-2-acetate <=> 2-Oxo-2,3-dihydrofuran-5-acetate. 2-Carboxy-2,5-dihydro-5-oxofuran-2-acetate <=> 2-Oxo-2,3-dihydrofuran-5-acetate + CO2 (R03470, EC 4.1.1.44). Catalysed by 4-carboxymuconolactone decarboxylase: PSDT_0895.
  Acetoacetyl-CoA => Acetyl-CoA. 2 Acetyl-CoA <=> CoA + Acetoacetyl-CoA (R00238, EC 2.3.1.9). Catalysed by acetyl-CoA C-acetyltransferase: PSDT_1157.

This pathway is Benzoate degradation - Parascardovia denticolens.
KEGG pathway pdo00362
Class: Metabolism > Xenobiotics biodegradation and metabolism
